Organism: Cereibacter ovatus. Proteins placed by automatic annotation (unreviewed entries).

Other members. Genes: acpP (SAMN05878503_10349, A0A285CNC9)

Pathway: KDO(2)-lipid A biosynthesis (glycolipid biosynthesis) in Cereibacter ovatus.
